A KEGG organism pathway
Organism: Comamonas antarctica (Prokaryotes > Bacteria > Betaproteobacteria > Comamonas)
Projected from a reference pathway through KEGG orthologs, so not all of it need apply to this organism.

## Reaction sequence 1 (genes listed for only part of it)
Step 1: UDP-N-acetyl-alpha-D-glucosamine => UDP-3-O-(3-hydroxytetradecanoyl)-N-acetylglucosamine. (3R)-3-Hydroxytetradecanoyl-[acyl-carrier protein] + UDP-N-acetyl-alpha-D-glucosamine <=> Acyl-carrier protein + UDP-3-O-(3-hydroxytetradecanoyl)-N-acetylglucosamine (R04567, EC 2.3.1.129). Catalysed by UDP-N-acetylglucosamine acyltransferase: lpxA (HUK68_13070).
Step 2: UDP-3-O-(3-hydroxytetradecanoyl)-N-acetylglucosamine => UDP-3-O-(3-hydroxytetradecanoyl)-D-glucosamine. UDP-3-O-(3-hydroxytetradecanoyl)-N-acetylglucosamine + H2O <=> UDP-3-O-(3-hydroxytetradecanoyl)-D-glucosamine + Acetate (R04587, EC 3.5.1.108). Catalysed by UDP-3-O-[3-hydroxymyristoyl] N-acetylglucosamine deacetylase: HUK68_02340.
Step 3: UDP-3-O-(3-hydroxytetradecanoyl)-D-glucosamine => UDP-2,3-bis(3-hydroxytetradecanoyl)glucosamine. UDP-3-O-(3-hydroxytetradecanoyl)-D-glucosamine + (3R)-3-Hydroxytetradecanoyl-[acyl-carrier protein] <=> UDP-2,3-bis(3-hydroxytetradecanoyl)glucosamine + Acyl-carrier protein (R04550, EC 2.3.1.191). Catalysed by UDP-3-O-[3-hydroxymyristoyl] glucosamine N-acyltransferase: lpxD (HUK68_13080).
Step 4: UDP-2,3-bis(3-hydroxytetradecanoyl)glucosamine => Lipid X. UDP-2,3-bis(3-hydroxytetradecanoyl)glucosamine + H2O <=> UMP + Lipid X (R04549, EC 3.6.1.54). Catalysed by UDP-2,3-diacylglucosamine hydrolase: HUK68_06305.
Step 5: UDP-2,3-bis(3-hydroxytetradecanoyl)glucosamine + Lipid X => Lipid A disaccharide. UDP-2,3-bis(3-hydroxytetradecanoyl)glucosamine + Lipid X <=> UDP + Lipid A disaccharide (R04606, EC 2.4.1.182). Catalysed by lipid-A-disaccharide synthase: lpxB (HUK68_13065).
Step 6: Lipid A disaccharide => 2,3,2'3'-Tetrakis(3-hydroxytetradecanoyl)-D-glucosaminyl-1,6-beta-D-glucosamine 1,4'-bisphosphate. ATP + Lipid A disaccharide <=> ADP + 2,3,2'3'-Tetrakis(3-hydroxytetradecanoyl)-D-glucosaminyl-1,6-beta-D-glucosamine 1,4'-bisphosphate (R04657, EC 2.7.1.130). Catalysed by tetraacyldisaccharide 4'-kinase: HUK68_08610.
Step 7: 2,3,2'3'-Tetrakis(3-hydroxytetradecanoyl)-D-glucosaminyl-1,6-beta-D-glucosamine 1,4'-bisphosphate => 3-Deoxy-D-manno-octulosonyl-lipid IV(A). 2,3,2'3'-Tetrakis(3-hydroxytetradecanoyl)-D-glucosaminyl-1,6-beta-D-glucosamine 1,4'-bisphosphate + CMP-3-deoxy-D-manno-octulosonate <=> 3-Deoxy-D-manno-octulosonyl-lipid IV(A) + CMP (R04658, EC 2.4.99.12). Catalysed by 3-deoxy-D-manno-octulosonic-acid transferase: HUK68_09185.
Step 8: 3-Deoxy-D-manno-octulosonyl-lipid IV(A) => KDO2-lipid IVA. 3-Deoxy-D-manno-octulosonyl-lipid IV(A) + CMP-3-deoxy-D-manno-octulosonate <=> KDO2-lipid IVA + CMP (R05074, EC 2.4.99.13). Catalysed by 3-deoxy-D-manno-octulosonic-acid transferase: HUK68_09185.
Step 9: KDO2-lipid IVA => Lauroyl-KDO2-lipid IV(A). Dodecanoyl-[acyl-carrier protein] + KDO2-lipid IVA <=> Lauroyl-KDO2-lipid IV(A) + Acyl-carrier protein (R05146, EC 2.3.1.241). Catalysed by Kdo2-lipid IVA lauroyltransferase/acyltransferase: HUK68_16115.
Step 10: Lauroyl-KDO2-lipid IV(A) => KDO2-lipid A. Reaction R05075. No gene is listed for this step.

## Further reactions
- Lipid IVB => Deacyl-lipid IVB. Lipid IVB + H2O <=> Deacyl-lipid IVB + (R)-3-Hydroxymyristic acid (R12198, EC 3.1.1.-). Catalysed by lipid A 3-O-deacylase: HUK68_19055.
- 2,3,2'3'-Tetrakis(3-hydroxytetradecanoyl)-D-glucosaminyl-1,6-beta-D-glucosamine 1,4'-bisphosphate => Deacyl-lipid IVA. 2,3,2'3'-Tetrakis(3-hydroxytetradecanoyl)-D-glucosaminyl-1,6-beta-D-glucosamine 1,4'-bisphosphate + H2O <=> Deacyl-lipid IVA + (R)-3-Hydroxymyristic acid (R12199, EC 3.1.1.-). Catalysed by lipid A 3-O-deacylase: HUK68_19055.
- Octadecanoyl-[acyl-carrier protein] + H. pylori KDO2-lipid IVA <=> Stearoyl-KDO2-lipid IVA + Acyl-carrier protein (R12193, EC 2.3.1.-). Catalysed by Kdo2-lipid IVA lauroyltransferase/acyltransferase: HUK68_16115.
- 3-Deoxy-D-manno-octulosonyl-lipid IV(A) + CMP-3-deoxy-D-manno-octulosonate <=> Di[3-deoxy-D-manno-octulosonyl]-lipid IV(A) + CMP (R06285, EC 2.4.99.13). Catalysed by 3-deoxy-D-manno-octulosonic-acid transferase: HUK68_09185.

## Other genes on the map
- HUK68_16110: lipid
- HUK68_02855: phosphoethanolamine--lipid
- HUK68_13295: phosphoethanolamine--lipid
- HUK68_18315: O-antigen ligase family protein

This pathway is Lipopolysaccharide biosynthesis - Comamonas antarctica.
KEGG pathway aant00540
Class: Metabolism > Glycan biosynthesis and metabolism
